1-deoxy-D-xylulose 5-phosphate biosynthesis in Brevibacillus laterosporus LMG 15441

Class: Metabolic intermediate biosynthesis. Proteins placed by automatic annotation (unreviewed entries).

Sub-pathway: 1-deoxy-D-xylulose 5-phosphate from D-glyceraldehyde 3-phosphate and pyruvate
Step 1 of 1: 1-deoxy-D-xylulose-5-phosphate synthase (EC 2.2.1.7). Genes: dxs (BRLA_c016870, A0A075R3E4)
  D-glyceraldehyde 3-phosphate + pyruvate + H(+) = 1-deoxy-D-xylulose 5-phosphate + CO2 [RHEA:12605]
